# mRNA surveillance pathway - Larus michahellis (yellow-legged gull)
KEGG pathway lmic03015
Organism: Larus michahellis (yellow-legged gull) (Eukaryotes > Animals > Birds > other Neoaves)
Derived from the reference map by orthology, which does not show that the pathway is active here.
Only part of this genome's gene assignments is listed here.
Class: Genetic Information Processing > Translation

The mRNA surveillance pathway is a quality control mechanism that detects and degrades abnormal mRNAs. These pathways include nonsense-mediated mRNA decay (NMD), nonstop mRNA decay (NSD), and no-go decay (NGD). NMD is a mechanism that eliminates mRNAs containing premature translation-termination codons (PTCs). In vertebrates, PTCs trigger efficient NMD when located upstream of an exon junction complex (EJC). Upf3, together with Upf1 and Upf2, may signal the presence of the PTC to the 5'end of the transcript, resulting in decapping and rapid exonucleolytic digestion of the mRNA. In the NSD pathway, which targets mRNAs lacking termination codons, the ribosome is believed to translate through the 3' untranslated region and stall at the end of the poly(A) tail. NSD involves an eRF3-like protein, Ski7p, which is hypothesized to bind the empty A site of the ribosome and recruit the exosome to degrade the mRNA from the 3' end. NGD targets mRNAs with stalls in translation elongation for endonucleolytic cleavage in a process involving the Dom34 and Hbs1 proteins.

[Interactions and regulation (reference wiring, genes placed by orthology)]
- NCBP1 binds NCBP2 and UPF1.
- NUDT21 binds CPSF6/CPSF7.
- CLP1 binds PCF11.
- The complex of FIP1L1/141748529 [FIP1L1] + CPSF3 + CPSF2 + CPSF1 + CPSF4 binds the complex of WDR82 + PPP1CB/PPP1CA/PPP1CC + SSU72.
- NXF1 binds NXT2.
- SYMPK binds the complex of CSTF1 + CSTF2 + CSTF3.
- DAZAP1/MSI2/MSI1 binds PABPC4/PABPC1/PABPC1L.
- ETF1 binds the complex of UPF1 + UPF2 + UPF3A/UPF3B.
- The complex of UPF1 + UPF2 + UPF3A/UPF3B binds GSPT1.
- GSPT1 binds PABPC4/PABPC1/PABPC1L.
- SMG1 binds PPP2CB group (PPP2CB, PPP2CA, PPP2R2A, PPP2R2C, PPP2R2D, PPP2R2B, PPP2R3C, PPP2R3A, PPP2R3B, PPP2R5D, PPP2R5A, PPP2R5E, PPP2R5C) and SMG7.
- SMG1 activates UPF1 by phosphorylation and binding.
- SMG7 binds SMG5 and UPF1.
- SMG5 binds UPF1.
- PPP2CB group binds SMG5 and SMG6.
- SMG6 binds UPF1.

[Genes]
- RNMT (141739402): mRNA (guanine-N7-)-methyltransferase [K00565; EC 2.1.1.56]
- ETF1 (141749793): peptide chain release factor subunit 1 [K03265]
- GSPT1 (141747996): peptide chain release factor subunit 3 [K03267]
- PPP2R2A (141733320): serine/threonine-protein phosphatase 2A regulatory subunit B [K04354]
- PPP2R2C (141743428): serine/threonine-protein phosphatase 2A regulatory subunit B [K04354]
- PPP2R2D (141744359): serine/threonine-protein phosphatase 2A regulatory subunit B [K04354]
- PPP2R2B (141749854): serine/threonine-protein phosphatase 2A regulatory subunit B [K04354]
- PPP2CB (141743728): (RefSeq) serine/threonine-protein phosphatase 2A catalytic subunit beta isoform isoform X1 [K04382; EC 3.1.3.16]
- PPP2CA (141749679): (RefSeq) serine/threonine-protein phosphatase 2A catalytic subunit alpha isoform [K04382; EC 3.1.3.16]
- SYMPK (141734955): symplekin [K06100]
- PPP1CB (141740654): serine/threonine-protein phosphatase PP1 catalytic subunit [K06269; EC 3.1.3.16]
- PPP1CA (141742911): serine/threonine-protein phosphatase PP1 catalytic subunit [K06269; EC 3.1.3.16]
- PPP1CC (141750713): serine/threonine-protein phosphatase PP1 catalytic subunit [K06269; EC 3.1.3.16]
- SMG1 (141747868): serine/threonine-protein kinase SMG1 [K08873; EC 2.7.11.1]
- SMG6 (141745998): protein SMG6 [K11124; EC 3.1.-.-]
- SMG5 (141734451): protein SMG5 [K11125]
- PPP2R3C (141742564): serine/threonine-protein phosphatase 2A regulatory subunit B'' [K11583]
- PPP2R3A (141744991): serine/threonine-protein phosphatase 2A regulatory subunit B'' [K11583]
- PPP2R3B (141751283): serine/threonine-protein phosphatase 2A regulatory subunit B'' [K11583]
- PPP2R5D (141740301): serine/threonine-protein phosphatase 2A regulatory subunit B' [K11584]
- PPP2R5A (141740584): serine/threonine-protein phosphatase 2A regulatory subunit B' [K11584]
- PPP2R5E (141742158): serine/threonine-protein phosphatase 2A regulatory subunit B' [K11584]
- PPP2R5C (141742223): serine/threonine-protein phosphatase 2A regulatory subunit B' [K11584]
- RBM8A (141734707): RNA-binding protein 8A [K12876]
- MAGOH (141747159): protein mago nashi [K12877]
- ALYREF (141751074): THO complex subunit 4 [K12881]
- NCBP1 (141736064): nuclear cap-binding protein subunit 1 [K12882]
- NCBP2 (141744552): nuclear cap-binding protein subunit 2 [K12883]
- EIF4A3 (141740428): ATP-dependent RNA helicase [K13025; EC 5.6.2.7]
- FUS (141735268): RNA-binding protein FUS [K13098]
- PNN (141742578): pinin [K13114]
- PABPC4 (141733120): polyadenylate-binding protein [K13126]
- PABPC1 (141739732): polyadenylate-binding protein [K13126]
- PABPC1L (141750164): polyadenylate-binding protein [K13126]
- SRRM1 (141733156): serine/arginine repetitive matrix protein 1 [K13171]
- RNGTT (141741161): mRNA-capping enzyme [K13917; EC 2.7.7.50, 3.6.1.74]
- NXF1 (141735373): nuclear RNA export factor [K14284]
- NXT2 (141748537): NTF2-related export protein 1/2 [K14285]
- PYM1 (141734055): partner of Y14 and mago [K14294]
- CASC3 (141732561): protein CASC3 [K14323]
- SAP18 (141735937): histone deacetylase complex subunit SAP18 [K14324]
- RNPS1 (141747495): RNA-binding protein with serine-rich domain 1 [K14325]
- UPF1 (141734080): regulator of nonsense transcripts 1 [K14326; EC 5.6.2.5, 5.6.2.3]
- UPF2 (141738097): regulator of nonsense transcripts 2 [K14327]
- UPF3A (141732189): regulator of nonsense transcripts 3 [K14328]
- UPF3B (141749044): regulator of nonsense transcripts 3 [K14328]
- PAPOLG (141740226): poly(A) polymerase [K14376; EC 2.7.7.19]
- PAPOLA (141742248): poly(A) polymerase [K14376; EC 2.7.7.19]
- PABPN1 (141735326): polyadenylate-binding protein 2 [K14396]
- PABPN1L (141743134): polyadenylate-binding protein 2 [K14396]
- NUDT21 (141741968): cleavage and polyadenylation specificity factor subunit 5 [K14397]
- CPSF6 (141737910): cleavage and polyadenylation specificity factor subunit 6/7 [K14398]
- CPSF7 (141742944): cleavage and polyadenylation specificity factor subunit 6/7 [K14398]
- CLP1 (141743025): polyribonucleotide 5'-hydroxyl-kinase [K14399; EC 2.7.1.78]
- PCF11 (141737568): pre-mRNA cleavage complex 2 protein Pcf11 [K14400]
- CPSF1 (141737160): cleavage and polyadenylation specificity factor subunit 1 [K14401]
- CPSF2 (141742284): cleavage and polyadenylation specificity factor subunit 2 [K14402]
- CPSF3 (141741322): cleavage and polyadenylation specificity factor subunit 3 [K14403; EC 3.1.27.-]
- CPSF4 (141747941): cleavage and polyadenylation specificity factor subunit 4 [K14404]
- FIP1L1 (141743568): pre-mRNA 3'-end-processing factor FIP1 [K14405]
- 141748529: pre-mRNA 3'-end-processing factor FIP1 [K14405]
- CSTF1 (141750106): cleavage stimulation factor subunit 1 [K14406]
- CSTF2 (141748940): cleavage stimulation factor subunit 2 [K14407]
- CSTF3 (141742825): cleavage stimulation factor subunit 3 [K14408]
- SMG7 (141747161): protein SMG7 [K14409]
- DAZAP1 (141734075): RNA-binding protein Musashi [K14411]
- MSI2 (141746799): RNA-binding protein Musashi [K14411]
- MSI1 (141750782): RNA-binding protein Musashi [K14411]
- HBS1L (141740978): elongation factor 1 alpha-like protein [K14416]
- WDR82 (141749537): COMPASS component SWD2 [K14962]
- SSU72 (141751901): RNA polymerase II subunit A C-terminal domain phosphatase SSU72 [K15544; EC 3.1.3.16]
- 141732050: ATP-dependent RNA helicase DDX19/DBP5 [K18655; EC 5.6.2.7]
- GLE1 (141751800): nucleoporin GLE1 [K18723]
- TARDBP (141732228): TAR DNA-binding protein 43 [K23600]
